Cfb
Organism: Mus musculus (translated from human by orthology)
Modification: cleavage
Protein name: Complement factor B

Substrates and sites (the sources may list a subunit or partner of the modifying enzyme):
1. C3: Arg748 [SIGNOR; PMID 26489954]